FMN biosynthesis in Agrobacterium albertimagni AOL15

Class: Cofactor biosynthesis. Proteins placed by automatic annotation (unreviewed entries).

Sub-pathway: FMN from riboflavin (ATP route)
Step 1 of 1: riboflavin kinase (EC 2.7.1.26); FAD synthase (EC 2.7.7.2). Genes: QWE_13028 (K2PE15)
  riboflavin + ATP = FMN + ADP + H(+) [RHEA:14357]
  FMN + ATP + H(+) = FAD + diphosphate [RHEA:17237]
